Organism: Acetomicrobium mobile DSM 13181. Proteins placed by automatic annotation (unreviewed entries).

Sub-pathway: XMP from IMP
Step 1 of 1: IMP dehydrogenase (EC 1.1.1.205). Genes: guaB (Anamo_0823, I4BW07)
  IMP + NAD(+) + H2O = XMP + NADH + H(+) [RHEA:11708]

Pathway: XMP biosynthesis via de novo pathway (purine metabolism) in Acetomicrobium mobile DSM 13181.
